Organism: Cardamine hirsuta
Source: MapMan bin assignment (PLAZA 5.0)

Genes assigned to this bin (1):
- CARHR013730

MapMan bin: RNA processing > pre-mRNA splicing > spliceosome-associated non-snRNP factor activities > splicing regulatory kinase (PRP4K)
Identifier: 16.2.6.8
Parent bin: RNA processing > pre-mRNA splicing > spliceosome-associated non-snRNP factor activities
